Mycolic acid biosynthesis in Streptomyces solincola

Class: Lipid metabolism. Proteins placed by automatic annotation (unreviewed entries).

Member: enoyl-[acyl-carrier-protein] reductase (NADH) (EC 1.3.1.9). Genes: C6N75_18815 (A0A2S9PTN4)
  a 2,3-saturated acyl-[ACP] + NAD(+) = a (2E)-enoyl-[ACP] + NADH + H(+) [RHEA:10240]
